Organism: Lentibacillus cibarius. Proteins placed by automatic annotation (unreviewed entries).

Sub-pathway: D-alanine from L-alanine
Step 1 of 1: alanine racemase (EC 5.1.1.1). Genes: alr (FH966_00795, A0A549YER6), alr (FH966_06385, A0A549YHL4)
  L-alanine = D-alanine [RHEA:20249]

Pathway: D-alanine biosynthesis (amino-acid biosynthesis) in Lentibacillus cibarius.
